Molybdopterin biosynthesis in Nocardioides silvaticus

Class: Cofactor biosynthesis. Proteins placed by automatic annotation (unreviewed entries).

Member: molybdopterin molybdotransferase (EC 2.10.1.1). Genes: DJ010_16945 (A0A316TFB0), DJ010_16260 (A0A316TIA5)
  adenylyl-molybdopterin + molybdate = Mo-molybdopterin + AMP + H(+) [RHEA:35047]
Member: GTP 3',8-cyclase (EC 4.1.99.22). Genes: moaA (DJ010_07230, A0A316THG2)
  GTP + AH2 + S-adenosyl-L-methionine = (8S)-3',8-cyclo-7,8-dihydroguanosine 5'-triphosphate + 5'-deoxyadenosine + L-methionine + A + H(+) [RHEA:49576]
Member: cyclic pyranopterin monophosphate synthase (EC 4.6.1.17). Genes: moaC (DJ010_16265, A0A316TG08)
  (8S)-3',8-cyclo-7,8-dihydroguanosine 5'-triphosphate = cyclic pyranopterin phosphate + diphosphate [RHEA:49580]
Other members. Genes: DJ010_16270 (A0A316TR67)
